Tetrahydrofolate interconversion in Oryza brachyantha

Class: One-carbon metabolism. Proteins placed by automatic annotation (unreviewed entries).

Member: glycine hydroxymethyltransferase (EC 2.1.2.1). Genes: OB01G47700 (J3L6B4), LOC102708325 (J3LSN2), OB05G25230 (J3M7E9), LOC102710738 (J3N865), OB12G18310 (J3NCX3)
  (6R)-5,10-methylene-5,6,7,8-tetrahydrofolate + glycine + H2O = (6S)-5,6,7,8-tetrahydrofolate + L-serine [RHEA:15481]
Member: methylenetetrahydrofolate reductase (NADH) (EC 1.5.1.54); methylenetetrahydrofolate reductase [NAD(P)H] (EC 1.5.1.20). Genes: LOC102705145 (J3LU35)
  (6S)-5-methyl-5,6,7,8-tetrahydrofolate + NAD(+) = (6R)-5,10-methylene-5,6,7,8-tetrahydrofolate + NADH + H(+) [RHEA:19821]
Member: formate--tetrahydrofolate ligase (EC 6.3.4.3). Genes: OB09G18660 (J3MXY7)
  (6S)-5,6,7,8-tetrahydrofolate + formate + ATP = (6R)-10-formyltetrahydrofolate + ADP + phosphate [RHEA:20221]
